Histidine metabolism in Longicatena caecimuris DSM 29481
Subsystem of AGORA2 Longicatena caecimuris DSM 29481, a genome-scale metabolic model of Longicatena caecimuris DSM 29481, version 2.01. It holds 11 reactions and 12 genes.
Reactions are grouped by the subsystem they have in other AGORA2 strains.

1. ATP phosphoribosyltransferase, EC 2.4.2.17
   ATP + 5-Phospho-alpha-D-ribose 1-diphosphate => Diphosphate + 1-(5-Phosphoribosyl)-ATP  (cytoplasm)
   Genes: Longicatena_caecimuris_DSM_29481__.RAST.CDS.1073 or (Longicatena_caecimuris_DSM_29481__.RAST.CDS.1074 and unknown gene)
   MetaNetX MNXR68424

2. phosphoribosyl-ATP pyrophosphatase, EC 3.6.1.31
   H2O + 1-(5-Phosphoribosyl)-ATP => H+ + Diphosphate + 1-(5-Phosphoribosyl)-AMP  (cytoplasm)
   Genes: Longicatena_caecimuris_DSM_29481__.RAST.CDS.1066 and Longicatena_caecimuris_DSM_29481__.RAST.CDS.1065
   MetaNetX MNXR4426

3. phosphoribosyl-AMP cyclohydrolase, EC 3.5.4.19
   H2O + 1-(5-Phosphoribosyl)-AMP => 1-(5-Phosphoribosyl)-5-[(5-phosphoribosylamino)methylideneamino]imidazole-4-carboxamide  (cytoplasm)
   Genes: Longicatena_caecimuris_DSM_29481__.RAST.CDS.1065 and Longicatena_caecimuris_DSM_29481__.RAST.CDS.1066
   MetaNetX MNXR4424

4. 1-(5-phosphoribosyl)-5-[(5-phosphoribosylamino)methylideneamino)imidazole-4-carboxamide isomerase, EC 5.3.1.16
   1-(5-Phosphoribosyl)-5-[(5-phosphoribosylamino)methylideneamino]imidazole-4-carboxamide <=> 5-[(5-phospho-1-deoxyribulos-1-ylamino)methylideneamino]-1-(5-phosphoribosyl)imidazole-4-carboxamide  (cytoplasm)
   Genes: Longicatena_caecimuris_DSM_29481__.RAST.CDS.1068
   MetaNetX MNXR4439

5. Imidazole-glycerol-3-phosphate synthase, EC 2.4.2.-
   L-glutamine + 5-[(5-phospho-1-deoxyribulos-1-ylamino)methylideneamino]-1-(5-phosphoribosyl)imidazole-4-carboxamide => 5-Amino-1-(5-Phospho-D-ribosyl)imidazole-4-carboxamide + D-erythro-1-(Imidazol-4-yl)glycerol 3-phosphate + L-glutamate + H+  (cytoplasm)
   Genes: Longicatena_caecimuris_DSM_29481__.RAST.CDS.1069 and Longicatena_caecimuris_DSM_29481__.RAST.CDS.1067
   MetaNetX MNXR31741

6. imidazoleglycerol-phosphate dehydratase, EC 4.2.1.19
   D-erythro-1-(Imidazol-4-yl)glycerol 3-phosphate => H2O + 3-(Imidazol-4-yl)-2-oxopropyl phosphate  (cytoplasm)
   Genes: Longicatena_caecimuris_DSM_29481__.RAST.CDS.1070
   MetaNetX MNXR3090

7. Histidinol-phosphate aminotransferase (EC 2.6.1.9)
   2-Oxoglutarate + L-Histidinol phosphate <=> L-glutamate + 3-(Imidazol-4-yl)-2-oxopropyl phosphate  (cytoplasm)
   Genes: unknown gene and Longicatena_caecimuris_DSM_29481__.RAST.CDS.1071
   MetaNetX MNXR31722

8. histidinol-phosphatase, EC 3.1.3.15
   H2O + L-Histidinol phosphate => L-Histidinol + phosphate  (cytoplasm)
   Genes: Longicatena_caecimuris_DSM_29481__.RAST.CDS.1578
   MetaNetX MNXR2969

9. L-histidinol:NAD+ oxidoreductase
   L-Histidinol + NAD+ <=> H+ + L-Histidinal + NADH  (cytoplasm)
   Genes: Longicatena_caecimuris_DSM_29481__.RAST.CDS.1072
   MetaNetX MNXR58251

10. L-histidinal:NAD+ oxidoreductase
   H2O + L-Histidinal + NAD+ => 2 H+ + L-histidine + NADH  (cytoplasm)
   Genes: Longicatena_caecimuris_DSM_29481__.RAST.CDS.1072
   MetaNetX MNXR59227

11. Imidazole Acetaldeyde Dehydrogenase, EC 1.2.1.3
   H2O + imidazole-4-acetaldehyde + NAD+ => 2 H+ + imidazol-4-ylacetate + NADH  (cytoplasm)
   Genes: Longicatena_caecimuris_DSM_29481__.RAST.CDS.1166
   Rhea 31062; KEGG R04065; MetaNetX MNXR95745